CRISPR-Cas system in Gibbsiella quercinecans FRB97

Genome GCF_002291425.1 (Gammaproteobacteria); 6 of 46 orthologous groups present.

- Csa3, CRISPR-associated protein Csa3, CARF domain (COG3415): AWC35_RS03775 (WP_230469573.1, 374 aa), AWC35_RS19040 (WP_230472707.1, 374 aa)
- Cas3f, CRISPR-Cas type I-F system-associated endonuclease/helicase Cas3f, fused to Cas2 domain (COG5932): AWC35_RS23835 (WP_095848583.1, 1092 aa)
- Cas5f, CRISPR-Cas system type I-F effector complex subunit Cas5f/Csy2,  RAMP superfamily (COG5933): AWC35_RS23845 (WP_095848585.1, 312 aa)
- Cas6f, CRISPR-Cas system endoribonuclease Cas6f/Csy4, RAMP superfamily (COG5935): AWC35_RS23855 (WP_095848587.1, 184 aa)
- Cas7f, CRISPR-Cas system type I-F effector complex subunit Cas7f/Csy3,  RAMP superfamily (COG5936): AWC35_RS23850 (WP_095848586.1, 336 aa)
- Cas8f, CRISPR-Cas system type I-F effector complex large subunit Cas8f (COG5943): AWC35_RS23840 (WP_095848584.1, 439 aa)
Not found in this genome: Cas3 (COG1203), Csm5 (COG1332), Cmr4 (COG1336), Csm3 (COG1337), Cas2 (COG1343), Cas10 (COG1353), Cmr1 (COG1367), Csm2 (COG1421), Cas4 (COG1468), Csx1 (COG1517), Cas1 (COG1518), Csm4 (COG1567), Cas6 (COG1583), Cmr6 (COG1604), Cas5 (COG1688), Cmr3 (COG1769), Cas7 (COG1857), Cas3 (COG2254), Cmr5 (COG3337), Cas9 (COG3513), Cas7 (COG3649), Csm6 (COG4006), Cas4 (COG4343), Cas6a (COG5551), Cas10d (COG5930), Cas12a (COG5931), Cas6e (COG5934), Cas8a4 (COG5937), Cas8b1 (COG5938), Cas8b2 (COG5939), Cas8b3 (COG5940), Cas8c (COG5941), Cas8e (COG5942), Cas8g1 (COG5944), Csb1gr7 (COG5945), Csb5gr5 (COG5946), Csc1gr5 (COG5947), Csc2gr7 (COG5948), Cse2gr11 (COG5949), Csx10gr5 (COG5950)
